Metabolic network rhea_VIBCH of Vibrio cholerae serotype O1 (strain ATCC 39315 / El Tor Inaba N16961): one group of reactions.

- CO2 + pyruvate <=> H(+) + oxaloacetate [generic compartment 1]. Genes: VC_1188 or VC_2366
- phosphopantothenoylcysteine decarboxylase: CO2 + (R)-4'-phosphopantetheine <=> H(+) + N-[(R)-4-phosphopantothenoyl]-L-cysteine [generic compartment 1]. Genes: VC_0215
- phosphoenolpyruvate carboxykinase (ATP): ADP + CO2 + phosphoenolpyruvate <=> ATP + oxaloacetate [generic compartment 1]. Genes: VC_2738
- uroporphyrinogen decarboxylase: 4 CO2 + coproporphyrinogen III <=> 4 H(+) + uroporphyrinogen III [generic compartment 1]. Genes: VC_0332
- 4-hydroxy-4-methyl-2-oxoglutarate aldolase: (R)-4-hydroxy-4-methyl-2-oxoglutarate <=> 2 pyruvate [generic compartment 1]. Genes: VC_2366
- phosphomethylpyrimidine synthase: 5'-deoxyadenosine + 4-amino-2-methyl-5-(phosphooxymethyl)pyrimidine + 3 H(+) + formate + CO + L-methionine <=> 5-amino-1-(5-phospho-beta-D-ribosyl)imidazole + S-adenosyl-L-methionine [generic compartment 1]. Genes: VC_0061
- carboxynorspermidine decarboxylase: CO2 + norspermidine <=> H(+) + carboxynorspermidine [generic compartment 1]. Genes: VC_1623
- phosphoenolpyruvate carboxylase: hydrogencarbonate + phosphoenolpyruvate <=> oxaloacetate + phosphate [generic compartment 1]. Genes: VC_2646
- indole-3-glycerol-phosphate synthase: CO2 + (1S,2R)-1-C-(indol-3-yl)glycerol 3-phosphate + H2O <=> 1-(2-carboxyphenylamino)-1-deoxy-D-ribulose 5-phosphate + H(+) [generic compartment 1]. Genes: VC_1171
- methylisocitrate lyase: (2S,3R)-3-hydroxybutane-1,2,3-tricarboxylate <=> pyruvate + succinate [generic compartment 1]. Genes: VC_1336
- carboxynorspermidine decarboxylase: spermidine + CO2 <=> H(+) + carboxyspermidine [generic compartment 1]. Genes: VC_1623
- 3,4-dihydroxy-2-butanone-4-phosphate synthase: D-ribulose 5-phosphate <=> H(+) + (2S)-2-hydroxy-3-oxobutyl phosphate + formate [generic compartment 1]. Genes: VC_A1060
- phosphatidylserine decarboxylase: a 1,2-diacyl-sn-glycero-3-phospho-L-serine <=> a 1,2-diacyl-sn-glycero-3-phosphoethanolamine + CO2 [generic compartment 1]. Genes: VC_0339
- GTP 3',8-cyclase: (8S)-3',8-cyclo-7,8-dihydroguanosine 5'-triphosphate + 5'-deoxyadenosine + A + L-methionine <=> GTP + AH2 + S-adenosyl-L-methionine [generic compartment 1]. Genes: VC_1024
- orotidine-5'-phosphate decarboxylase: orotidine 5'-phosphate + H(+) <=> UMP + CO2 [generic compartment 1]. Genes: VC_1911
- tryptophanase: L-tryptophan + H2O <=> pyruvate + NH4(+) + indole [generic compartment 1]. Genes: VC_A0161
- deoxyribose-phosphate aldolase: D-glyceraldehyde 3-phosphate + acetaldehyde <=> 2-deoxy-D-ribose 5-phosphate [generic compartment 1]. Genes: VC_2350
- diaminopimelate decarboxylase: L-lysine + CO2 <=> H(+) + meso-2,6-diaminopimelate [generic compartment 1]. Genes: VC_0125
- acetolactate decarboxylase: (2S)-2-acetolactate + H(+) <=> CO2 + (R)-acetoin [generic compartment 1]. Genes: VC_1589
- aminodeoxychorismate lyase: 4-amino-4-deoxychorismate <=> H(+) + pyruvate + 4-aminobenzoate [generic compartment 1]. Genes: VC_2018
- anthranilate synthase: anthranilate + H(+) + pyruvate + L-glutamate <=> chorismate + L-glutamine [generic compartment 1]. Genes: VC_1174 or VC_1173
- arginine decarboxylase: CO2 + agmatine <=> H(+) + L-arginine [generic compartment 1]. Genes: VC_A0815
- chorismate lyase: 4-hydroxybenzoate + pyruvate <=> chorismate [generic compartment 1]. Genes: VC_0095

Group: Lyases: carbon-carbon lyases (EC 4.1)
